RNA biosynthesis > RNA polymerase II-dependent transcription > transcription co-activation > MEDIATOR complex > head module > component MED28
Zostera marina, MapMan bin assignment (PLAZA 5.0)

Identifier: 15.3.4.4.1.9
Parent bin: RNA biosynthesis > RNA polymerase II-dependent transcription > transcription co-activation > MEDIATOR complex > head module

Genes assigned to this bin (1):
- Zosma04g25350
